MapMan bin: Protein translocation > nucleus > nucleocytoplasmic transport > nuclear pore complex (NPC) > outer ring > scaffold nucleoporin (NUP96/MOS3)
Species: Oryza alta
Database: MapMan bin assignment (PLAZA 5.0)
Identifier: 23.5.1.1.1.4
Parent bin: Protein translocation > nucleus > nucleocytoplasmic transport > nuclear pore complex (NPC) > outer ring

Genes assigned to this bin (2):
- GWHGAZTO000727
- GWHGAZTO022356
